GDP-L-fucose biosynthesis II (from L-fucose)

Organism: Zea mays CML333
Source: MaizeGDB_E2P2_CML333 E2P2 pathway table (computationally predicted pathway/genome database)

Reaction steps:
1. L-fucopyranose + ATP => β-L-fucose 1-phosphate + ADP + H+ (EC 2.7.1.52; FUCOKINASE-RXN)
   enzyme: fucokinase, encoded by Zm00026ab001050
2. H+ + β-L-fucose 1-phosphate + GTP => GDP-β-L-fucose + diphosphate (EC 2.7.7.30; 2.7.7.30-RXN)
   enzyme: fucose-1-phosphate guanylyltransferase, encoded by Zm00026ab001050

Genes (1): Zm00026ab001050

Identifier: PWY-6
Synonyms: GDP-L-fucose biosynthesis (salvage pathway)
Pathway class: GDP-sugar Biosynthesis
Evidence in the reference record: author statement, experimental
References: PMID 5704313

Summary (from the reference record of this pathway):
General Information: L-Fucose is an important monosaccharide found in a diverse array of organisms. It is a carbohydrate component of bacterial lipopolysaccharides, mammalian and plant glycoproteins (such as the human antigenic glycoproteins or glycolipids of erythrocyte membranes) and various plant cell wall polysaccharides. It is found in xyloglucans and rhamnogalacturonans I and II. Fucosylation is performed by fucosyltransferases which require the activated form GDP-L-fucose (GDP-Fuc) as the donor substrate. The formation of UDP-Fuc occurs via two routes: a) a salvage pathway leading to the formation of UDP-Fuc from free L-fucose (this pathway), and b) a de novo synthesis route from GDP-D-mannose (GDP-L-fucose biosynthesis I (from GDP-D-mannose)). In plants, biosynthesis of GDP-L-fucose is thought to occur mainly through de novo synthesis. The primary role of the sugar salvage pathways is presumed to be in the recycling of sugars derived from the turnover of macromolecules such as polysaccharides, galactolipids and proteoglycans, which have sugar components. Although the presence of GDP-L-fucose pyrophosphorylase activity in sycamore cell cultures and corn roots has been suggested [PMID 5704313, 646802] no enzyme of this pathway have yet been described in plants.
